AGORA2 Lachnospiraceae nov ERR171267: Histidine metabolism
Organism: Lachnospiraceae nov ERR171267
10 reactions and 13 genes.
Reactions are grouped by the subsystem they have in other AGORA2 strains.

reaction | equation | compartment | EC | gene rule | PMID
ATPPRT: ATP phosphoribosyltransferase | ATP + 5-Phospho-alpha-D-ribose 1-diphosphate => Diphosphate + 1-(5-Phosphoribosyl)-ATP | cytoplasm | 2.4.2.17 | ERR171267.contigs.RAST.CDS.6838 or (ERR171267.contigs.RAST.CDS.6839 and unknown gene) | -
PRATPP: phosphoribosyl-ATP pyrophosphatase | Water + 1-(5-Phosphoribosyl)-ATP => proton + Diphosphate + 1-(5-Phosphoribosyl)-AMP | cytoplasm | 3.6.1.31 | ERR171267.contigs.RAST.CDS.6833 and ERR171267.contigs.RAST.CDS.6833 | -
PRAMPC: phosphoribosyl-AMP cyclohydrolase | Water + 1-(5-Phosphoribosyl)-AMP => 1-(5-Phosphoribosyl)-5-[(5-phosphoribosylamino)methylideneamino]imidazole-4-carboxamide | cytoplasm | 3.5.4.19 | ERR171267.contigs.RAST.CDS.6833 and ERR171267.contigs.RAST.CDS.6833 | -
PRMICI: 1-(5-phosphoribosyl)-5-[(5-phosphoribosylamino)methylideneamino)imidazole-4-carboxamide isomerase | 1-(5-Phosphoribosyl)-5-[(5-phosphoribosylamino)methylideneamino]imidazole-4-carboxamide <=> 5-[(5-phospho-1-deoxyribulos-1-ylamino)methylideneamino]-1-(5-phosphoribosyl)imidazole-4-carboxamide | cytoplasm | 5.3.1.16 | ERR171267.contigs.RAST.CDS.6834 or ERR171267.contigs.RAST.CDS.6833 | -
IG3PS: Imidazole-glycerol-3-phosphate synthase | L-glutamine + 5-[(5-phospho-1-deoxyribulos-1-ylamino)methylideneamino]-1-(5-phosphoribosyl)imidazole-4-carboxamide => 5-Amino-1-(5-Phospho-D-ribosyl)imidazole-4-carboxamide + D-erythro-1-(Imidazol-4-yl)glycerol 3-phosphate + L-glutamate + proton | cytoplasm | 2.4.2.- | ERR171267.contigs.RAST.CDS.2830 and ERR171267.contigs.RAST.CDS.2831 | -
IGPDH: imidazoleglycerol-phosphate dehydratase | D-erythro-1-(Imidazol-4-yl)glycerol 3-phosphate => Water + 3-(Imidazol-4-yl)-2-oxopropyl phosphate | cytoplasm | 4.2.1.19 | ERR171267.contigs.RAST.CDS.6836 | -
HSTPTr: Histidinol-phosphate aminotransferase (EC 2.6.1.9) | 2-Oxoglutarate + L-Histidinol phosphate <=> L-glutamate + 3-(Imidazol-4-yl)-2-oxopropyl phosphate | cytoplasm | 2.6.1.9 | unknown gene and (ERR171267.contigs.RAST.CDS.1591 or ERR171267.contigs.RAST.CDS.1859 or ERR171267.contigs.RAST.CDS.6110) | -
HISTP: histidinol-phosphatase | Water + L-Histidinol phosphate => L-Histidinol + hydrogenphosphate | cytoplasm | 3.1.3.15 | ERR171267.contigs.RAST.CDS.3833 or ERR171267.contigs.RAST.CDS.2951 | -
HISTDOX: L-histidinol:NAD+ oxidoreductase | L-Histidinol + Nicotinamide adenine dinucleotide <=> proton + L-Histidinal + Nicotinamide adenine dinucleotide - reduced | cytoplasm | - | ERR171267.contigs.RAST.CDS.6837 | -
HISTLOX: L-histidinal:NAD+ oxidoreductase | Water + L-Histidinal + Nicotinamide adenine dinucleotide => 2 proton + L-histidine + Nicotinamide adenine dinucleotide - reduced | cytoplasm | - | ERR171267.contigs.RAST.CDS.6837 | -

Genes: ERR171267.contigs.RAST.CDS.6838, ERR171267.contigs.RAST.CDS.6839, ERR171267.contigs.RAST.CDS.6837, ERR171267.contigs.RAST.CDS.3833, ERR171267.contigs.RAST.CDS.2951, ERR171267.contigs.RAST.CDS.1591, ERR171267.contigs.RAST.CDS.1859, ERR171267.contigs.RAST.CDS.6110, ERR171267.contigs.RAST.CDS.2830, ERR171267.contigs.RAST.CDS.2831, ERR171267.contigs.RAST.CDS.6836, ERR171267.contigs.RAST.CDS.6833, ERR171267.contigs.RAST.CDS.6834